# Neuroactive ligand-receptor interaction - Salmo salar (Atlantic salmon) (part 2 of 2)
KEGG pathway sasa04080
Organism: Salmo salar (Atlantic salmon) (Eukaryotes > Animals > Fishes > other Teleostei)
Projected from a reference pathway through KEGG orthologs, so not all of it need apply to this organism.

Genes:
* 106574423: gamma-aminobutyric acid receptor subunit alpha [K05175]
* 106574424: gamma-aminobutyric acid receptor subunit gamma [K05186]
* 106574429: secretin receptor-like [K04588]
* 106574454: glucagon-1 [K05259]
* 106574723: gamma-aminobutyric acid type B receptor subunit 2-like [K04615]
* lypd6 (106574761): LY6/PLAUR domain containing 6 [K25367]
* 106574890: gastrin-releasing peptide receptor-like [K04169]
* 106575088: parathyroid hormone 2 receptor-like [K04586]
* cckbra (106575124): cholecystokinin receptor-like [K04194]
* 106575268: secretin receptor-like [K04588]
* 106575271: gamma-aminobutyric acid receptor subunit gamma [K05186]
* 106575272: gamma-aminobutyric acid receptor subunit beta [K05181]
* 106575273: gamma-aminobutyric acid receptor subunit alpha [K05175]
* 106575340: glucagon-2 [K05259]
* 106575425: growth hormone secretagogue receptor type 1-like [K04284]
* 106575482: glutamate receptor ionotropic, NMDA 3B [K05214]
* chrnb2 (106575520): nicotinic acetylcholine receptor beta-2 [K04813]
* P2RY8 (106575526): P2Y purinoceptor 8-like [K08386]
* 106575686: calcitonin gene-related peptide type 1 receptor-like [K04577]
* 106575702: complement C1r subcomponent-like [K01312; EC 3.4.21.4]
* 106575712: calcitonin gene-related peptide type 1 receptor-like [K04577]
* 106575713: calcitonin gene-related peptide type 1 receptor-like [K04577]
* 106575839: Ly-6/uPAR domain-containing protein 6 [K25367]
* 106576098: metabotropic glutamate receptor 8-like [K04610]
* 106576099: islet amyloid polypeptide-like [K08039]
* 106576100: D(4) dopamine receptor-like [K04147]
* 106576124: metabotropic glutamate receptor 8-like [K04610]
* 106576235: ADM2-like [K25343]
* pmch (106576280): pro-MCH 2-like [K05229]
* 106576423: muscarinic acetylcholine receptor M2-like [K04130]
* 106576568: urocortin-3-like [K05257]
* 106576615: complement C1s subcomponent-like [K01312; EC 3.4.21.4]
* 106576778: gamma-aminobutyric acid receptor subunit pi [K05189]
* 106576908: trace amine-associated receptor 13c-like [K05051]
* 106576986: opioid growth factor receptor [K27951]
* 106577022: alpha-2A adrenergic receptor-like [K04138]
* 106577051: glutamate receptor delta-1 subunit [K05206]
* 106577063: muscarinic acetylcholine receptor M3-like [K04131]
* 106577104: VIP peptides-like [K05264]
* 106577152: D(1C) dopamine receptor-like [K05840]
* qrfpra (106577227): pyroglutamylated RFamide peptide receptor-like [K08378]
* 106577302: muscarinic acetylcholine receptor M3-like [K04131]
* 106577384: pyroglutamylated RFamide peptide receptor-like [K08378]
* TRY1 (106577430): trypsin-2-like [K01312; EC 3.4.21.4]
* 106577461: trypsin-2-like [K01312; EC 3.4.21.4]
* 106577462: trypsin-like [K01312; EC 3.4.21.4]
* 106577486: cholecystokinin receptor type A-like [K04194]
* 106577512: somatostatin receptor type 1-like [K04217]
* 106577568: alpha-2 adrenergic receptor-like [K04140]
* sst5 (106577629): somatostatin-1-like [K05237]
* chrnb1l (106577752): nicotinic acetylcholine receptor beta-1 [K04812]
* 106577895: neurosecretory protein VGF-like [K25695]
* 106578013: leukotriene B4 receptor 1-like [K04296]
* 106578014: leukotriene B4 receptor 1-like [K04297]
* 106578039: 5-hydroxytryptamine receptor 2C-like [K04157]
* 106578062: glycoprotein hormone beta-5-like [K25484]
* 106578155: neuropeptide Y receptor type 2-like [K04205]
* 106578207: endothelin-1 receptor-like [K04197]
* 106578311: protachykinin-like [K05241]
* 106578324: peptide Y-like [K05233]
* 106578596: melanocortin receptor 4-like [K04202]
* 106578632: 5-hydroxytryptamine receptor 5A-like [K04161]
* 106578691: delta-type opioid receptor-like [K04214]
* 106578701: glucagon family neuropeptides-like [K05262]
* 106578832: 5-hydroxytryptamine receptor 7-like [K04163]
* 106578853: glucagon-like peptide 2 receptor [K04582]
* 106578885: urotensin-2 receptor-like [K04241]
* 106578906: urotensin-2 receptor-like [K04241]
* grid1b (106578986): glutamate receptor delta-1 subunit [K05206]
* sstr2a (106579010): somatostatin receptor 5 [K04218]
* 106579011: somatostatin receptor type 5-like [K04218]
* 106579038: D(5)-like dopamine receptor [K05840]
* 106579046: 5-hydroxytryptamine receptor 7-like [K04163]
* pth3r (106579085): parathyroid hormone/parathyroid hormone-related peptide receptor-like [K04585]
* 106579270: protachykinin-1-like [K05241]
* 106579307: gastric inhibitory polypeptide-like [K05258]
* 106579329: thyroid hormone receptor alpha-like [K05547]
* ghrhr2 (106579361): pituitary adenylate cyclase-activating polypeptide type I receptor-like [K04589]
* 106579376: glucagon receptor-like [K04583]
* 106579383: peptide Y-like [K05233]
* chrnd (106579477): cholinergic receptor nicotinic delta subunit [K04816]
* 106579479: gamma-aminobutyric acid receptor subunit rho [K05190]
* 106579482: vasoactive intestinal polypeptide receptor 2-like [K04590]
* drd3 (106579486): D(3) dopamine receptor-like [K04146]
* CRF1 (106579547): corticoliberin-1-like [K05256]
* 106579580: lutropin-choriogonadotropic hormone receptor-like [K04248]
* 106579762: type-1 angiotensin II receptor-like [K04166]
* sst1.1 (106579799): somatostatin-1A [K05237]
* gnrh1 (106579869): gonadotropin releasing hormone 1 [K05252]
* 106579882: alpha-1A adrenergic receptor-like [K04135]
* 106579928: apelin receptor A-like [K04174]
* adora2aa (106579962): adenosine A2a receptor [K04266]
* p2rx7 (106579964): P2X purinoceptor 7 [K05220]
* p2rx4b (106579965): P2X purinoceptor 4 [K05218]
* 106580171: glutamate receptor delta-2 subunit [K05207]
* 106580212: prolactin-releasing peptide receptor-like [K04314]
* 106580250: neuropeptide Y receptor type 1 [K04204]
* 106580269: P2X purinoceptor 2 [K05216]
* 106580417: proteinase-activated receptor 3-like [K04235]
* f2r (106580418): proteinase-activated receptor 1-like [K03914]
* adra2b (106580448): alpha-2B adrenergic receptor-like [K04139]
* 106580454: 5-hydroxytryptamine receptor 7-like [K04163]
* npffr1l2 (106580494): neuropeptide FF receptor 1-like [K04240]
* 106580535: gonadotropin-releasing hormone II receptor-like [K04280]
* 106580554: substance-P receptor-like [K04222]
* 106580566: prostaglandin E2 receptor EP4 subtype-like [K04261]
* 106580598: isotocin-neurophysin IT 2-like [K05243]
* gpr171 (106580662): G protein-coupled receptor 171 [K04299]
* 106580709: 5-hydroxytryptamine receptor 1A-alpha-like [K04153]
* 106580714: P2Y purinoceptor 14-like [K04299]
* 106580753: glucagon receptor-like [K04580]
* 106580950: P2Y purinoceptor 3-like [K04271]
* 106581080: C5a anaphylatoxin chemotactic receptor 1 [K04010]
* 106581214: melatonin receptor type 1B-like [K04286]
* 106581285: lysophosphatidic acid receptor 4-like [K04275]
* 106581393: glutamate receptor 4 [K05200]
* 106581399: P2Y purinoceptor 2-like [K04269]
* 106581415: metabotropic glutamate receptor 5-like [K04604]
* 106581425: P2Y purinoceptor 3-like [K04272]
* 106581491: P2Y purinoceptor 13-like [K08388]
* 106581496: P2Y purinoceptor 13-like [K08388]
* 106581499: P2Y purinoceptor 1-like [K04270]
* tmem97 (106581529): transmembrane protein 97 [K26171]
* cysltr2b (106581558): cysteinyl leukotriene receptor 2-like [K04323]
* mlnr (106581570): growth hormone secretagogue receptor type 1-like [K05266]
* 106581655: P2Y purinoceptor 8-like [K08386]
* 106581751: nicotinic acetylcholine receptor alpha-1 [K04803]
* 106581760: melanin-concentrating hormone receptor 2-like [K05054]
* 106581871: membrane progestin receptor delta [K26169]
* 106581932: calcitonin gene-related peptide type 1 receptor [K04577]
* glra2 (106582093): glycine receptor alpha 2 [K05194]
* gpr156 (106582119): G protein-coupled receptor 156 [K04617]
* cckbrb (106582126): cholecystokinin receptor-like [K04194]
* 106582141: gastrin-releasing peptide receptor-like [K04169]
* 106582146: protachykinin-like [K05239]
* 106582159: 5-hydroxytryptamine receptor 1F-like [K04153]
* 106582204: 5-hydroxytryptamine receptor 1F-like [K04153]
* 106582206: 5-hydroxytryptamine receptor 2A-like [K04157]
* 106582253: neuromedin-U-like [K25690]
* 106582320: gamma-aminobutyric acid type B receptor subunit 1-like [K04615]
* pth2ra (106582395): parathyroid hormone 2 receptor-like [K04586]
* 106582431: trace amine-associated receptor 13c-like [K05051]
* 106582432: trace amine-associated receptor 13c-like [K05051]
* 106582449: trace amine-associated receptor 13c-like [K05051]
* 106582472: trace amine-associated receptor 13c-like [K05051]
* 106582475: trace amine-associated receptor 13c-like [K05051]
* 106582477: trace amine-associated receptor 9-like [K05051]
* 106582482: trace amine-associated receptor 13c-like [K05051]
* 106582612: trypsin-3-like [K01312; EC 3.4.21.4]
* 106582617: adenosine receptor A1-like [K04265]
* 106582624: D(2) dopamine receptor A-like [K04145]
* 106582690: adenosine receptor A1-like [K04265]
* 106582707: metabotropic glutamate receptor 4-like [K04607]
* 106582721: adenosine receptor A1-like [K04265]
* 106582781: vasopressin V2 receptor-like [K04228]
* ghrh (106582839): VIP peptides-like [K05260]
* 106582870: metabotropic glutamate receptor 6-like [K04608]
* 106582934: cannabinoid receptor 2-like [K04278]
* nmur3 (106582938): neuromedin-U receptor 2-like [K05052]
* uts2b (106583066): prepro-urotensin II-beta-like [K05248]
* 106583146: vasopressin V2 receptor-like [K04228]
* 106583182: isotocin receptor-like [K04229]
* 106583186: metabotropic glutamate receptor 2-like [K04605]
* 106583195: glutamate receptor, ionotropic kainate 3 [K05203]
* 106583411: D(1B) dopamine receptor-like [K05840]
* grm2b (106583524): metabotropic glutamate receptor 2-like [K04605]
* 106583536: isotocin receptor-like [K04229]
* 106583556: translocator protein-like [K05770]
* 106583569: cysteinyl leukotriene receptor 2-like [K04322]
* 106583575: galanin receptor type 1-like [K04230]
* 106583646: nicotinic acetylcholine receptor alpha-4 [K04806]
* 106583727: metabotropic glutamate receptor 7-like [K04609]
* grm7 (106583731): metabotropic glutamate receptor 7-like [K04609]
* 106583759: thyrotropin-releasing hormone receptor-like [K04282]
* hrh1 (106583791): histamine receptor H1 [K04149]
* 106583871: thyroid hormone receptor alpha-like [K05547]
* 106583994: pituitary adenylate cyclase-activating polypeptide type I receptor-like [K04589]
* 106584036: leptin receptor-like [K05062]
* nmu (106584089): neuromedin U [K05249]
* 106584262: relaxin-3 receptor 1-like [K08397]
* 106584301: histamine H3 receptor-like [K04151]
* 106584303: kininogen-1-like [K03898]
* 106584412: sphingosine 1-phosphate receptor 3-like [K04290]
* 106584503: arg8-vasotocin receptor-like [K04226]
* 106584511: D(4) dopamine receptor-like [K04147]
* grm8b (106584565): glutamate metabotropic receptor 8 [K04610]
* 106584617: calcitonin-1-like [K12332]
* 106584669: ADM-like [K12333]
* 106584688: endothelin-2-like [K16367]
* 106584714: nicotinic acetylcholine receptor beta-4 [K04815]
* 106584930: neuropeptide FF receptor 1-like [K04240]
* 106584960: prostaglandin E2 receptor EP4 subtype-like [K04261]
* 106584961: isotocin-neurophysin IT 2 [K05243]
* vipb (106584975): VIP peptides-like [K05264]
* 106585042: proteinase-activated receptor 3-like [K04235]
* 106585075: alpha-2B adrenergic receptor-like [K04139]
* 106585079: 5-hydroxytryptamine receptor 7-like [K04163]
* tacr1a (106585120): substance-P receptor-like [K04222]
* ghra (106585200): growth hormone receptor [K05080]
* htr1aa (106585208): 5-hydroxytryptamine receptor 1A-alpha-like [K04153]
* prlrb (106585301): prolactin receptor [K05081]
* adra1aa (106585343): alpha-1A adrenergic receptor-like [K04135]
* 106585461: P2X purinoceptor 7 [K05220]
* 106585464: adenosine receptor A2b-like [K04266]
* 106585573: neuropeptide Y receptor type 1-like [K04204]
* 106585604: beta-1 adrenergic receptor-like [K04143]
* 106585605: prolactin-releasing peptide receptor-like [K04314]
* 106585630: prolactin receptor [K05081]
* 106585656: P2X purinoceptor 2 [K05216]
* grid2 (106585836): glutamate ionotropic receptor delta type subunit 2 [K05207]
* P2RY8 (106586018): P2Y purinoceptor 8-like [K08386]
* 106586082: nicotinic acetylcholine receptor alpha-1 [K04803]
* 106586139: complement C3-like [K03990]
* gcgb (106586189): glucagon [K05259]
* 106586291: parathyroid hormone 2 receptor-like [K04586]
* lypd6 (106586320): Ly-6/uPAR domain-containing protein 6 [K25367]
* 106586322: Ly-6/uPAR domain-containing protein 6B [K25368]
* 106586409: 5-hydroxytryptamine receptor 1F-like [K04153]
* 106586482: neuromedin-U-like [K25690]
* htr2a (106586494): 5-hydroxytryptamine receptor 2A [K04157]
* sctr (106586587): secretin receptor [K04588]
* 106586617: glycine receptor alpha-2 [K05194]
* 106586649: probable G-protein coupled receptor 156 [K04617]
* grpr (106586683): gastrin-releasing peptide receptor-like [K04169]
* 106586829: calcitonin gene-related peptide type 1 receptor-like [K04577]
* aplnr2 (106586995): apelin receptor B-like [K04174]
* c5 (106587008): complement C5 [K03994]
* grin1b (106587016): glutamate receptor ionotropic, NMDA 1 [K05208]
* 106587108: muscarinic acetylcholine receptor M4-like [K04132]
* 106587117: prothrombin-like [K01313; EC 3.4.21.5]
* 106587204: ADM-like [K12333]
* 106587222: nicotinic acetylcholine receptor alpha-5 [K04807]
* 106587225: nicotinic acetylcholine receptor alpha-3 [K04805]
* 106587228: nicotinic acetylcholine receptor beta-4 [K04815]
* 106587300: histamine H3 receptor-like [K04151]
* 106587421: muscarinic acetylcholine receptor M5-like [K04133]
* 106587496: calcitonin-1-like [K12332]
* 106587608: leukotriene B4 receptor 1-like [K04296]
* 106587867: relaxin-3 receptor 1-like [K08397]
* 106587966: D(4) dopamine receptor-like [K04147]
* trhrb (106588145): thyrotropin-releasing hormone receptor-like [K04282]
* 106588178: nicotinic acetylcholine receptor alpha-7 [K04809]
* 106588258: leukotriene B4 receptor 1-like [K04296]
* 106588418: glutamate receptor, ionotropic kainate 5 [K05205]
* grin2da (106588445): glutamate receptor ionotropic, NMDA 2D [K05212]
* 106588527: cholecystokinin-like [K05226]
* 106588532: relaxin-3 receptor 1-like [K08397]
* 106588559: gonadotropin-releasing hormone II receptor-like [K04280]
* 106588639: delta-type opioid receptor-like [K04213]
* 106588640: endothelin-2-like [K16367]
* 106588669: thyroid hormone receptor beta [K08362]
* TKN1 (106588680): protachykinin-like [K05239]
* 106588734: D(1) dopamine receptor-like [K04144]
* calcr (106588943): calcitonin gene-related peptide type 1 receptor-like [K04576]
* 106588960: gamma-aminobutyric acid type B receptor subunit 2-like [K04615]
* 106589028: uncharacterized LOC106589028 [K16366]
* 106589041: gamma-aminobutyric acid type B receptor subunit 1-like [K04615]
* 106589056: gamma-aminobutyric acid type B receptor subunit 1-like [K04615]
* 106589114: melanocortin receptor 5-like [K04203]
* 106589119: melanocortin receptor 5-like [K04203]
* 106589191: glutamate receptor ionotropic, NMDA 2C [K05211]
* 106589226: 5-hydroxytryptamine receptor 7-like [K04163]
* 106589234: urotensin-2 receptor-like [K04241]
* gip (106589280): gastric inhibitory polypeptide [K05258]
* TR-alpha (106589304): thyroid hormone receptor alpha-like [K05547]
* 106589339: somatostatin receptor type 2-like [K04218]
* 106589340: somatostatin receptor type 2-like [K04218]
* 106589359: prostaglandin E2 receptor EP1 subtype-like [K04258]
* 106589364: glutamate receptor delta-1 subunit [K05206]
* drd6b (106589377): D(1A) dopamine receptor-like [K05840]
* uts2r1 (106589460): urotensin 2 receptor [K04241]
* glp2r (106589495): glucagon like peptide 2 receptor [K04582]
* 106589663: delta-type opioid receptor-like [K04215]
* 106589743: lutropin-choriogonadotropic hormone receptor-like [K04248]
* hcrtr2 (106589791): hypocretin receptor 2 [K04239]
* 106589827: neuromedin-K receptor-like [K04223]
* 106589923: 5-hydroxytryptamine receptor 7-like [K04163]
* 106590056: melanocortin receptor 4-like [K04202]
* 106590062: sphingosine 1-phosphate receptor 1-like [K04295]
* 106590073: delta-type opioid receptor-like [K04214]
* htr5ab (106590109): 5-hydroxytryptamine receptor 5A [K04161]
* 106590134: alpha-2A adrenergic receptor-like [K04138]
* 106590303: trypsin-3-like [K01312; EC 3.4.21.4]
* 106590389: corticoliberin-1-like [K05256]
* 106590468: D(3) dopamine receptor-like [K04146]
* 106590686: type-1 angiotensin II receptor-like [K04166]
* 106590702: urotensin-2 receptor-like [K04241]
* 106590716: vasoactive intestinal polypeptide receptor-like [K04589]
* 106590941: trace amine-associated receptor 13c-like [K05051]
* 106590946: glutamate receptor ionotropic, NMDA 2C [K05211]
* 106591039: relaxin receptor 2-like [K04307]
* 106591271: nicotinic acetylcholine receptor alpha-9 [K04810]
* 106591300: neuropeptide Y receptor type 2-like [K04205]
* 106591347: neuropeptide Y receptor type 2-like [K04205]
* 106591399: G-protein coupled receptor 54-like [K08374]
* 106591591: glucagon receptor-like [K04583]
* 106591882: neuropeptide B-like [K05267]
* 106591889: neuropeptide B-like [K05267]
* 106591890: neuropeptide B-like [K05267]
* 106592073: somatostatin-like receptor F_48D10.1 [K04221]
* lpar6a (106592078): lysophosphatidic acid receptor 6-like [K04273]
* 106592107: nicotinic acetylcholine receptor beta-3 [K04814]
* 106592125: neuromedin-K receptor-like [K04224]
* 106592147: thyrotropin receptor-like [K04249]
* 106592205: glucagon receptor-like [K04583]
* 106592485: adrenocorticotropic hormone receptor-like [K04200]
* 106592567: prolactin-like [K05439]
* 106592617: relaxin-3 receptor 1-like [K08397]
* 106592732: nicotinic acetylcholine receptor beta-2 [K04813]
* 106592859: pro-neuropeptide Y-like [K05232]
* 106592905: lysophosphatidic acid receptor 2-like [K04291]
* 106593149: urotensin-2 receptor-like [K04241]
* 106593317: urotensin-2 receptor-like [K04241]
* 106593407: arg8-vasotocin receptor-like [K04228]
* 106593640: relaxin-3-like [K22000]
* 106593643: trace amine-associated receptor 7e-like [K05051]
* 106593853: pyroglutamylated RFamide peptide receptor-like [K08378]
* 106593855: prolactin-like [K05439]
* 106593864: urocortin-3-like [K05257]
* 106593916: trace amine-associated receptor 1-like [K05051]
* 106594151: growth hormone secretagogue receptor type 1-like [K04284]
* 106594239: nicotinic acetylcholine receptor beta-2 [K04813]
* 106594463: leukotriene B4 receptor 1-like [K04296]
* 106595330: D(4) dopamine receptor-like [K04147]
* npy2rl (106595396): neuropeptide Y receptor type 2-like [K04205]
* 106595477: nicotinic acetylcholine receptor alpha-1 [K04803]
* 106595495: complement C3 [K03990]
* 106596837: trace amine-associated receptor 13c-like [K05051]
* 106596855: trace amine-associated receptor 1-like [K05051]
* 106596859: endothelin-2-like [K16367]
* 106597046: D(1) dopamine receptor-like [K04144]
* 106597357: complement C3-like [K03990]
* 106597533: arg8-vasotocin receptor-like [K04228]
* 106597723: urotensin-2 receptor-like [K04241]
* 106597738: nicotinic acetylcholine receptor alpha-9 [K04810]
* 106597936: secretin receptor-like [K04588]
* 106597990: relaxin-3 receptor 1-like [K08397]
* 106598106: arg8-vasotocin receptor-like [K04228]
* 106598123: secretin receptor-like [K04588]
* 106598264: secretin receptor-like [K04588]
* 106598493: D(1) dopamine receptor-like [K04144]
* 106598496: relaxin-like [K22001]
* 106598631: D(1) dopamine receptor-like [K04144]
* 106598721: D(1) dopamine receptor-like [K04144]
* 106599004: trace amine-associated receptor 13c-like [K05051]
* 106599180: neuromedin-U receptor 1-like [K05052]
* ptger4c (106599187): prostaglandin E2 receptor EP4 subtype-like [K04261]
* 106599210: proenkephalin-A-like [K18832]
* mc4r (106599238): melanocortin receptor 4-like [K04202]
* 106599477: vasoactive intestinal polypeptide receptor 2-like [K04590]
* 106599611: G-protein coupled receptor 54-like [K08374]
* pth1r (106599896): parathyroid hormone/parathyroid hormone-related peptide receptor-like [K04585]
* 106599903: corticotropin-releasing factor receptor 2-like [K04579]
* 106600023: lysophosphatidic acid receptor 6-like [K04273]
* 106600156: endothelin B receptor-like [K04198]
* 106600268: relaxin-3-like [K22000]
* 106600382: leukotriene B4 receptor 1-like [K04297]
* gabrg1 (106600519): gamma-aminobutyric acid receptor subunit gamma [K05186]
* gabra2a (106600528): gamma-aminobutyric acid receptor subunit alpha [K05175]
* 106600539: gamma-aminobutyric acid receptor subunit beta [K05181]
* 106600857: B2 bradykinin receptor-like [K03916]
* 106600876: corticotropin-releasing factor receptor 1-like [K04578]
* lpar2a (106600920): lysophosphatidic acid receptor 2-like [K04291]
* hcrt (106601048): orexin-like [K05246]
* 106601153: galanin receptor type 2-like [K04231]
* 106601184: P2Y purinoceptor 11-like [K08387]
* grin2b (106601208): glutamate ionotropic receptor NMDA type subunit 2B [K05210]
* 106601271: uncharacterized LOC106601271 [K17278]
* 106601283: P2Y purinoceptor 11-like [K08387]
* 106601285: sphingosine 1-phosphate receptor 2-like [K04292]
* 106601325: sphingosine 1-phosphate receptor 1-like [K04295]
* 106601347: prostaglandin E2 receptor EP1 subtype-like [K04258]
* 106601409: melanin-concentrating hormone receptor 1-like [K04320]
* 106601464: somatostatin receptor type 5-like [K04219]
* 106601468: somatostatin receptor type 5-like [K04219]
* 106601638: prostaglandin E2 receptor EP1 subtype-like [K04258]
* 106601872: somatostatin receptor type 2-like [K04218]
* 106601873: somatostatin receptor type 2-like [K04218]
* 106601899: somatostatin receptor type 2-like [K04218]
* NPB (106601931): neuropeptide B-like [K05267]
* 106602019: glucagon receptor-like [K04583]
* 106602099: adenosine receptor A3-like [K04268]
* sstr1a (106602103): somatostatin receptor 1 [K04217]
* 106602141: D(1) dopamine receptor-like [K04144]
* 106602152: nicotinic acetylcholine receptor beta-2 [K04813]
* 106602381: glycine receptor alpha-3 [K05195]
* 106602450: gamma-aminobutyric acid receptor subunit rho [K05190]
* mtnr1aa (106602557): melatonin receptor type 1A-A [K04285]
* 106602638: neuropeptide Y receptor type 2-like [K04205]
* 106602642: P2X purinoceptor 3 [K05217]
* 106602667: neuromedin-K receptor-like [K04224]
* 106602682: probable G-protein coupled receptor 83 [K04210]
* 106602710: neuromedin-K receptor-like [K04224]
* 106602762: alpha-1D adrenergic receptor-like [K04137]
* 106602953: 5-hydroxytryptamine receptor 2A-like [K04157]
* 106602991: prostaglandin E2 receptor EP2 subtype-like [K04259]
* 106603007: alpha-2Db adrenergic receptor-like [K04140]
* 106603079: gamma-aminobutyric acid receptor subunit rho [K05190]
* chrm1b (106603122): muscarinic acetylcholine receptor M1-like [K04129]
* 106603171: gamma-aminobutyric acid receptor subunit alpha [K05175]
* 106603192: gamma-aminobutyric acid receptor subunit theta [K05192]
* hrh2b (106603215): histamine H2 receptor-like [K04150]
* 106603235: trace amine-associated receptor 13c-like [K05051]
* 106603307: relaxin receptor 1-like [K04307]
* 106603380: glutamate receptor 3 [K05199]
* 106603392: lysophosphatidic acid receptor 6-like [K04273]
* 106603409: cysteinyl leukotriene receptor 2-like [K04323]
* grm1b (106603413): metabotropic glutamate receptor 1-like [K04603]
* 106603476: membrane-associated progesterone receptor component 1-like [K17278]
* 106603501: P2X purinoceptor 5 [K05219]
* adora2b (106603509): adenosine receptor A2b-like [K04267]
* 106603565: nicotinic acetylcholine receptor alpha-10 [K04811]
* 106603603: nicotinic acetylcholine receptor epsilon [K04817]
* 106603719: glutamate receptor 4 [K05200]
* 106603743: glutamate receptor, ionotropic kainate 4 [K05204]
* 106603846: gamma-aminobutyric acid receptor subunit beta [K05181]
* 106603847: gamma-aminobutyric acid receptor subunit alpha [K05175]
* 106603848: gamma-aminobutyric acid receptor subunit gamma [K05186]
* 106603867: D(1)-like dopamine receptor [K04144]
* 106603909: alpha-1A adrenergic receptor-like [K04136]
* gria1b (106603924): glutamate receptor 1 [K05197]
* 106603936: P2X purinoceptor 1 [K05215]
* 106603939: beta-2 adrenergic receptor-like [K04142]
* 106604019: relaxin receptor 2-like [K04307]
* cysltr1 (106604070): cysteinyl leukotriene receptor 1 [K04322]
* p2ry10 (106604073): putative P2Y purinoceptor 10 [K04274]
* lpar4 (106604075): lysophosphatidic acid receptor 4-like [K04275]
* 106604082: endothelin B receptor-like [K04198]
* 106604122: neuropeptide Y receptor type 2-like [K04205]
* 106604167: melanin-concentrating hormone receptor 2-like [K05054]
* 106604187: glycine receptor alpha-1 [K05193]
* 106604188: glycine receptor alpha-1 [K05193]
* 106604224: glucocorticoid receptor-like [K05771]
* 106604307: D(1) dopamine receptor-like [K04144]
* 106604332: beta-2 adrenergic receptor-like [K04142]
* glrbb (106604526): glycine receptor beta [K05196]
* gria2b (106604527): glutamate receptor 2 [K05198]
* 106604530: relaxin receptor 1-like [K04306]
* 106604564: proteinase-activated receptor 4-like [K04236]
* 106604576: gamma-aminobutyric acid receptor subunit alpha [K05175]
* gabra4 (106604577): gamma-aminobutyric acid receptor subunit alpha [K05175]
* 106604679: nicotinic acetylcholine receptor beta-2 [K04813]
* 106604680: nicotinic acetylcholine receptor alpha-6 [K04808]
* 106604681: nicotinic acetylcholine receptor alpha-7 [K04809]
* 106604737: P2Y purinoceptor 4-like [K04271]
* 106604782: nicotinic acetylcholine receptor alpha-9 [K04810]
* p2rx3a (106604801): P2X purinoceptor 3 [K05217]
* 106604836: alpha-2Db adrenergic receptor-like [K04140]
* 106604871: histamine H2 receptor-like [K04150]
* chrna2a (106604907): nicotinic acetylcholine receptor alpha-2 [K04804]
* 106604929: alpha-1A adrenergic receptor-like [K04136]
* 106604930: 5-hydroxytryptamine receptor 4-like [K04160]
* 106604947: gamma-aminobutyric acid receptor subunit pi [K05189]
* 106604987: complement C3 [K03990]
* 106604995: melanin-concentrating hormone receptor 2-like [K05054]
* 106605056: thyrotropin-releasing hormone receptor-like [K04282]
* 106605071: galanin receptor type 1-like [K04230]
* 106605119: glutamate receptor, ionotropic kainate 3 [K05203]
* 106605139: cannabinoid receptor 2-like [K04278]
* 106605170: endothelin-2-like [K16367]
* 106605218: gamma-aminobutyric acid type B receptor subunit 1-like [K04615]
* 106605263: protachykinin-like [K05239]
* 106605285: membrane progestin receptor delta [K26169]
* 106605452: gonadotropin-releasing hormone II receptor-like [K04280]
* 106605490: cholecystokinin-like [K05226]
* 106605492: glutamate receptor, ionotropic kainate 2 [K05202]
* 106605602: trypsin-3-like [K01312; EC 3.4.21.4]
* 106605630: opioid growth factor receptor [K27951]
* 106605678: trypsin-1-like [K01312; EC 3.4.21.4]
* 106605680: adenosine receptor A1-like [K04265]
* 106605684: trypsinogen-like protein 3 [K01312; EC 3.4.21.4]
* 106605700: trypsin-2-like [K01312; EC 3.4.21.4]
* 106605804: urotensin-2 receptor-like [K04241]
* 106605869: gamma-aminobutyric acid type B receptor subunit 2-like [K04615]
* 106605885: nicotinic acetylcholine receptor alpha-7 [K04809]
* 106605886: nicotinic acetylcholine receptor alpha-7 [K04809]
* 106605887: nicotinic acetylcholine receptor alpha-7 [K04809]
* 106606167: pro-neuropeptide Y-like [K05232]
* 106606408: somatostatin receptor type 2-like [K04218]
* 106606520: somatostatin receptor type 5-like [K04221]
* 106606539: somatostatin receptor type 5-like [K04221]
* 106606557: relaxin-3-like [K22000]
* 106606562: relaxin-3-like [K22000]
* 106606927: glutamate receptor ionotropic, NMDA 2C [K05211]
* 106607047: sphingosine 1-phosphate receptor 1-like [K04295]
* 106607073: prostaglandin E2 receptor EP1 subtype-like [K04258]
* 106607212: sphingosine 1-phosphate receptor 2-like [K04292]
* 106607268: alpha-2A adrenergic receptor-like [K04138]
* 106607390: orexin-like [K05246]
* 106607395: galanin receptor type 2-like [K04231]
* 106607456: corticotropin-releasing factor receptor 1 [K04578]
* 106607462: somatotropin-2 [K05438]
* 106607530: peptide YY [K05233]
* 106607558: glutamate receptor, ionotropic kainate 2 [K05202]
* 106607602: glutamate receptor delta-1 subunit [K05206]
* 106607614: trace amine-associated receptor 1-like [K05051]
* 106607616: trace amine-associated receptor 1-like [K05051]
* 106607617: trace amine-associated receptor 1-like [K05051]
* 106607618: trace amine-associated receptor 1-like [K05051]
* 106607673: muscarinic acetylcholine receptor M3-like [K04131]
* 106607695: 5-hydroxytryptamine receptor 1B-like [K04153]
* cnr1 (106607709): cannabinoid receptor type 1A [K04277]
* 106607712: gamma-aminobutyric acid receptor subunit rho [K05190]
* gabrr2 (106607717): gamma-aminobutyric acid type A receptor rho2 subunit [K05190]
* plg (106607797): plasminogen-like [K01315; EC 3.4.21.7]
* ucn (106607848): urocortin [K23142]
* 106607907: 5-hydroxytryptamine receptor 1E-like [K04153]
* 106607909: trace amine-associated receptor 1-like [K05051]
* 106607916: neuromedin-B receptor-like [K04168]
* 106607917: endothelin-1-like [K16367]
* 106607995: metabotropic glutamate receptor 1-like [K04603]
* 106608150: B2 bradykinin receptor-like [K03916]
* 106608165: prostaglandin E2 receptor EP2 subtype-like [K04259]
* 106608244: gastrin-releasing peptide receptor-like [K04169]
* 106608254: muscarinic acetylcholine receptor M5-like [K04133]
* 106608312: proenkephalin-A-like [K25696]
* 106608318: nicotinic acetylcholine receptor alpha-2 [K04804]
* prlh2r (106608506): prolactin-releasing peptide receptor-like [K04314]
* paqr9 (106608519): progestin and adipoQ receptor family member 9 [K26170]
* cckar (106608554): cholecystokinin receptor type A-like [K04194]
* 106608580: somatostatin receptor type 1-like [K04217]
* 106608696: alpha-2 adrenergic receptor-like [K04140]
* chrnb1 (106608722): nicotinic acetylcholine receptor beta-1 [K04812]
* GnRH1 (106608723): progonadoliberin-3 [K05252]
* 106608800: D(1C) dopamine receptor-like [K05840]
* 106608814: VIP peptides-like [K05264]
* 106608936: P2Y purinoceptor 3-like [K04269, K04271]
* vgf (106608946): neurosecretory protein VGF-like [K25695]
* 106608951: lysophosphatidic acid receptor 6-like [K04273]
* 106608998: leukotriene B4 receptor 1-like [K04297]
* 106608999: leukotriene B4 receptor 1-like [K04296]
* 106609000: leukotriene B4 receptor 1-like [K04296]
* 106609030: glycoprotein hormone alpha-2-like [K25483]
* htr2cl1 (106609050): 5-hydroxytryptamine receptor 2C-like [K04157]
* 106609138: D(4) dopamine receptor-like [K04147]
* 106609152: arg8-vasotocin receptor-like [K04226]
* iapp (106609158): islet amyloid polypeptide-like [K08039]
* 106609159: spexin-like [K25694]
* 106609203: metabotropic glutamate receptor 8-like [K04610]
* 106609361: ADM2-like [K25343]
* 106609478: pro-MCH 2-like [K05229]
* 106609497: muscarinic acetylcholine receptor M2-like [K04130]
* 106609735: membrane-associated progesterone receptor component 1-like [K17278]
* 106609920: P2X purinoceptor 3 [K05217]
* 106609924: neuropeptide Y receptor type 2-like [K04205]
* 106609937: melatonin receptor type 1A-A-like [K04285]
* 106609949: neuromedin-K receptor-like [K04224]
* 106609958: probable G-protein coupled receptor 83 [K04210]
* 106609980: alpha-1D adrenergic receptor-like [K04137]
* tacr3 (106610026): tachykinin receptor 3 [K04224]
* 106610036: glycoprotein hormones alpha chain 2-like [K08522]
* 106610166: glycine receptor alpha-3 [K05195]
* 106610223: endothelin B receptor-like [K04197]
* 106610225: endothelin B receptor-like [K04197]
* 106610372: nicotinic acetylcholine receptor alpha-7 [K04809]
* 106610412: alpha-2C adrenergic receptor-like [K04140]
* ptger2a (106610617): prostaglandin E2 receptor EP2 subtype-like [K04259]
* 106610648: 5-hydroxytryptamine receptor 1E-like [K04153]
* 106610672: platelet-activating factor receptor-like [K04279]
* 106610684: gamma-aminobutyric acid receptor subunit rho [K05190]
* 106610686: cannabinoid receptor type 1A-like [K04277]
* 106610688: glycoprotein hormones alpha chain 1-like [K08522]
* 106610703: 5-hydroxytryptamine receptor 1D-like [K04153]
* 106610707: 5-hydroxytryptamine receptor 1B-like [K04153]
* pnoca (106610719): prepronociceptin-like [K25696]
* 106610780: mu-type opioid receptor-like [K04215]
* 106610907: muscarinic acetylcholine receptor M5-like [K04133]
* gabrb1 (106610929): gamma-aminobutyric acid receptor subunit beta [K05181]
* 106610930: gamma-aminobutyric acid receptor subunit alpha [K05175]
* 106610931: gamma-aminobutyric acid receptor subunit gamma [K05186]
* gphb5 (106611087): glycoprotein hormone beta 5 [K25484]
* 106611159: B2 bradykinin receptor-like [K03916]
* bdkrb1 (106611213): B1 bradykinin receptor-like [K03916]
* 106611233: adenosine receptor A3-like [K04268]
* 106611255: somatostatin receptor type 1-like [K04217]
* 106611267: gamma-aminobutyric acid receptor subunit rho [K05190]
* 106611317: metabotropic glutamate receptor 1 [K04603]
* 106611398: prostaglandin E2 receptor EP1 subtype-like [K04258]
* pgrmc2 (106611500): progesterone receptor membrane component 2 [K17278]
* 106611508: galanin receptor type 2-like [K04231]
* apln (106611529): apelin [K05225]
* rxfp1 (106611559): relaxin receptor 1-like [K04306]
* 106611560: glutamate receptor 2 [K05198]
* 106611590: proteinase-activated receptor 4-like [K04236]
* 106611612: gamma-aminobutyric acid receptor subunit alpha [K05175]
* 106611614: gamma-aminobutyric acid receptor subunit alpha [K05175]
* 106611683: P2X purinoceptor 3 [K05217]
* 106611738: P2Y purinoceptor 4-like [K04271]
* 106611786: nicotinic acetylcholine receptor alpha-7 [K04809]
* 106611787: nicotinic acetylcholine receptor beta-3 [K04814]
* 106611788: nicotinic acetylcholine receptor alpha-6 [K04808]
* 106611789: nicotinic acetylcholine receptor beta-2 [K04813]
* 106611869: alpha-2Db adrenergic receptor-like [K04140]
* hrh2a (106611913): histamine H2 receptor-like [K04150]
* 106611927: 5-hydroxytryptamine receptor 4-like [K04160]
* 106611928: alpha-1A adrenergic receptor-like [K04136]
* 106611929: 5-hydroxytryptamine receptor 4-like [K04160]
* mtnr1ab (106612027): melatonin receptor 1A [K04285]
* 106612127: D(1) dopamine receptor-like [K04144]
* gabrp (106612140): gamma-aminobutyric acid receptor subunit pi [K05189]
* adrb2a (106612164): beta-2 adrenergic receptor-like [K04142]
* gabra6a (106612228): gamma-aminobutyric acid type A receptor alpha6 subunit [K05175]
* mtnr1al (106612252): melatonin receptor type 1A-like [K04285]
* glra1 (106612254): glycine receptor alpha 1 [K05193]
* mchr2b (106612276): melanin-concentrating hormone receptor 2-like [K05054]
* 106612318: lysophosphatidic acid receptor 4-like [K04275]
* 106612342: neuropeptide Y receptor type 2-like [K04205]
* sst1.2 (106612354): somatostatin-2-like [K05237]
* ptgir (106612377): prostaglandin I2 (prostacyclin) receptor (IP) [K04263]
* 106612399: prolactin-releasing peptide receptor-like [K04314]
* tacr2 (106612452): neuromedin-K receptor-like [K04223]
* drd2 (106612463): dopamine receptor D2 [K04145]
* grik4 (106612471): glutamate receptor, ionotropic kainate 4 [K05204]
* 106612691: glucagon receptor-like [K04580]
* 106612812: P2X purinoceptor 5 [K05219]
* 106612975: C5a anaphylatoxin chemotactic receptor 1-like [K04010]
* 106613152: melatonin receptor type 1B-B-like [K04286]
* 106613166: lysophosphatidic acid receptor 4-like [K04275]
* gria4 (106613181): glutamate ionotropic receptor AMPA type subunit 4 [K05200]
* chrna10a (106613188): nicotinic acetylcholine receptor alpha-10 [K04811]
* 106613203: P2Y purinoceptor 2-like [K04269]
* 106613241: P2Y purinoceptor 3-like [K04272]
* 106613301: P2Y purinoceptor 1-like [K04270]
* 106613309: P2Y purinoceptor 13-like [K08388]
* lpar3 (106613437): lysophosphatidic acid receptor 3 [K04294]
* 106613493: 5-hydroxytryptamine receptor 2B-like [K04157]
* 106613504: thromboxane A2 receptor-like [K04264]
* 106613515: urotensin-2B-like [K24267]
* 106613554: growth hormone-releasing hormone receptor-like [K04584]
* 106613588: sphingosine 1-phosphate receptor 1 [K04288]
* 106613616: glutamate receptor ionotropic, NMDA 3B [K05214]
* 106613645: prostaglandin E2 receptor EP4 subtype-like [K04261]
* 106613935: kininogen-1-like [K03898]
* 106613937: histamine H3 receptor-like [K04151]
* ptger3 (106613980): prostaglandin E receptor 3 [K04260]
* 106613996: sphingosine 1-phosphate receptor 4-like [K04293]

Compounds on the reference map, across all species:
ATP; ADP; UDP; L-Glutamate; Glycine; L-Aspartate; UTP; beta-Alanine; Adenosine; Taurine; 4-Aminobutanoate; Histamine; Tryptamine; Progesterone; Tyramine; L-Cysteate; L-Noradrenaline; Prostaglandin E2; Prostaglandin F2alpha; 1-Acyl-sn-glycerol 3-phosphate; Prostaglandin D2; Cortisol; Serotonin; L-Adrenaline; Sphinganine 1-phosphate; Prostaglandin I2; Morphine; Melatonin; Thyroxine; Acetylcholine; Leukotriene B4; Leukotriene C4; Thromboxane A2; Triiodothyronine; Dopamine; Octopamine; 2-Acetyl-1-alkyl-sn-glycero-3-phosphocholine; Porphyrin; Leukotriene D4; Leukotriene E4; Sphingosine 1-phosphate; Lipoxin A4; Calcitonin; Anandamide; N-Acetylaspartylglutamate; N-Arachidonyldopamine; N-Oleoyldopamine; 2-Arachidonoylglycerol; Endomorphin-1; Endomorphin-2; Bombesin; L-Homocysteic acid; Palmitoylethanolamide
